Organism: Streptomyces odorifer. Proteins placed by automatic annotation (unreviewed entries).

Sub-pathway: (S)-tetrahydrodipicolinate from L-aspartate
Step 1 of 4: aspartate kinase (EC 2.7.2.4). Genes: G6W59_23660 (A0A7Y6F3M3)
  L-aspartate + ATP = 4-phospho-L-aspartate + ADP [RHEA:23776]
Step 2 of 4: aspartate-semialdehyde dehydrogenase (EC 1.2.1.11). Genes: asd (G6W59_15200, A0A7Y6F2M2), asd (G6W59_23665, A0A7Y6F3M6)
  L-aspartate 4-semialdehyde + phosphate + NADP(+) = 4-phospho-L-aspartate + NADPH + H(+) [RHEA:24284]
Step 3 of 4: 4-hydroxy-tetrahydrodipicolinate synthase (EC 4.3.3.7). Genes: dapA (G6W59_16335, A0A7Y6F2U3)
  L-aspartate 4-semialdehyde + pyruvate = (2S,4S)-4-hydroxy-2,3,4,5-tetrahydrodipicolinate + H2O + H(+) [RHEA:34171]
Step 4 of 4: 4-hydroxy-tetrahydrodipicolinate reductase (EC 1.17.1.8). Genes: dapB (G6W59_16310, A0A7Y6CC71)
  (S)-2,3,4,5-tetrahydrodipicolinate + NAD(+) + H2O = (2S,4S)-4-hydroxy-2,3,4,5-tetrahydrodipicolinate + NADH + H(+) [RHEA:35323]
  (S)-2,3,4,5-tetrahydrodipicolinate + NADP(+) + H2O = (2S,4S)-4-hydroxy-2,3,4,5-tetrahydrodipicolinate + NADPH + H(+) [RHEA:35331]

Sub-pathway: DL-2,6-diaminopimelate from LL-2,6-diaminopimelate
Step 1 of 1: diaminopimelate epimerase (EC 5.1.1.7). Genes: dapF (G6W59_20150, A0A7Y6CC48)
  (2S,6S)-2,6-diaminopimelate = meso-2,6-diaminopimelate [RHEA:15393]

Sub-pathway: L-lysine from DL-2,6-diaminopimelate
Step 1 of 1: diaminopimelate decarboxylase (EC 4.1.1.20). Genes: lysA (G6W59_24680, A0A7Y6F413)
  meso-2,6-diaminopimelate + H(+) = L-lysine + CO2 [RHEA:15101]

Pathway: L-lysine biosynthesis via DAP pathway (amino-acid biosynthesis) in Streptomyces odorifer.
